# RNA biosynthesis > transcriptional regulation > C2C2 transcription factor superfamily > transcription factor (DOF)

Organism: Calamus simplicifolius
Source: MapMan bin assignment (PLAZA 5.0)

Genes assigned to this bin (45):
CALSI_Maker00014859, CALSI_Maker00002959, CALSI_Maker00038683, CALSI_Maker00040651, CALSI_Maker00016616, CALSI_Maker00039078, CALSI_Maker00044555, CALSI_Maker00008913, CALSI_Maker00006965, CALSI_Maker00040080, CALSI_Maker00007379, CALSI_Maker00030735, CALSI_Maker00001559, CALSI_Maker00011292, CALSI_Maker00045467, CALSI_Maker00022498, CALSI_Maker00042308, CALSI_Maker00019041, CALSI_Maker00042618, CALSI_Maker00017170, CALSI_Maker00046029, CALSI_Maker00035871, CALSI_Maker00005450, CALSI_Maker00015339, CALSI_Maker00002400,
CALSI_Maker00029214, CALSI_Maker00000728, CALSI_Maker00035900, CALSI_Maker00020140, CALSI_Maker00003094, CALSI_Maker00039451, CALSI_Maker00040138, CALSI_Maker00023369, CALSI_Maker00025330, CALSI_Maker00035866, CALSI_Maker00032387, CALSI_Maker00011660, CALSI_Maker00021389, CALSI_Maker00040137, CALSI_Maker00005618, CALSI_Maker00044097, CALSI_Maker00039584, CALSI_Maker00028511, CALSI_Maker00018471, CALSI_Maker00007640

Identifier: 15.5.1.5
Parent bin: RNA biosynthesis > transcriptional regulation > C2C2 transcription factor superfamily
